One subsystem of AGORA2 Escherichia coli Mt1B1, a genome-scale metabolic model of Escherichia coli Mt1B1, version 2.01: 7 reactions and 9 genes.

1. Sulfate adenyltransferase, EC 2.7.7.4
   ATP + GTP + H2O + sulfate -> 5-adenylyl sulfate(2-) + GDP + phosphate + Diphosphate  (cytosol)
   Genes: Escherichia_coli_Mt1B1__.RAST.CDS.1971 and Escherichia_coli_Mt1B1__.RAST.CDS.1970
   MetaNetX MNXR69878

2. sulfite reductase (NADPH2), EC 1.8.2.2
   3 H2O + Hydrogen sulfide + 3 NADP+ <-> 5 H+ + 3 NADPH + Sulfite  (cytosol)
   Genes: Escherichia_coli_Mt1B1__.RAST.CDS.1966 and Escherichia_coli_Mt1B1__.RAST.CDS.1965
   MetaNetX MNXR84247

3. Thiosulfate Sulfurtransferase, EC 2.8.1.1
   hydrogen cyanide + thiosulfate(2-) <-> H+ + Sulfite + thiocyanate  (cytosol)
   Genes: Escherichia_coli_Mt1B1__.RAST.CDS.1042
   MetaNetX MNXR68599

4. Taurine dioxygenase, EC 1.14.11.17
   2-Oxoglutarate + O2 + Taurine -> Aminoacetaldehyde + CO2 + H+ + Sulfite + Succinate  (cytosol)
   Genes: Escherichia_coli_Mt1B1__.RAST.CDS.4421
   MetaNetX MNXR69939

5. FMN-dependent monooxygenase taurine
   Reduced FMN + O2 + Taurine -> Aminoacetaldehyde + FMN + H2O + H+ + Sulfite  (cytosol)
   Genes: Escherichia_coli_Mt1B1__.RAST.CDS.3856
   MetaNetX MNXR82821

6. AMP,sulfite:thioredoxin-disulfide oxidoreductase(adenosine-5-phosphosulfate-forming), EC 1.8.4.10
   H2O + Phosphoadenosine phosphosulfate + Reduced thioredoxin -> AMP + 2 H+ + phosphate + Sulfite + Oxidized thioredoxin  (cytosol)
   Genes: Escherichia_coli_Mt1B1__.RAST.CDS.1967 and unknown gene
   MetaNetX MNXR81713

7. Thioredoxin reductase (EC 1.8.1.9)
   H+ + NADPH + Oxidized thioredoxin <-> NADP+ + Reduced thioredoxin  (cytosol)
   Genes: Escherichia_coli_Mt1B1__.RAST.CDS.3903
   MetaNetX MNXR84310

Genes: Escherichia_coli_Mt1B1__.RAST.CDS.1967, Escherichia_coli_Mt1B1__.RAST.CDS.1971, Escherichia_coli_Mt1B1__.RAST.CDS.1970, Escherichia_coli_Mt1B1__.RAST.CDS.1966, Escherichia_coli_Mt1B1__.RAST.CDS.1965, Escherichia_coli_Mt1B1__.RAST.CDS.4421, Escherichia_coli_Mt1B1__.RAST.CDS.3856, Escherichia_coli_Mt1B1__.RAST.CDS.1042, Escherichia_coli_Mt1B1__.RAST.CDS.3903

Subsystem: Sulfur metabolism